Organism: Planomicrobium soli. Proteins placed by automatic annotation (unreviewed entries).

Other members. Genes: B0H99_11157 (A0A2P8GCF9), B0H99_10463 (A0A2P8H311)

Pathway: butanoate metabolism (lipid metabolism) in Planomicrobium soli.
